One subsystem of EMBL GEMs Brevibacterium mcbrellneri ATCC 49030, a genome-scale metabolic model of Brevibacterium mcbrellneri ATCC 49030: 97 reactions and 36 genes.
The model file names no subsystems; reactions are grouped by the subsystem or pathway that their identifiers have in BiGG, VMH, KEGG or MetaCyc, so a group may be only a fragment of its pathway.

- Acetoacetyl-ACP + H+ + NADPH ⇌ (3R)-3-Hydroxyacyl-[acyl-carrier protein] + NADP+ in the cytosol. 3-oxoacyl-[acyl-carrier-protein] reductase (n-C4:0) (EC 1.1.1.100), encoded by WP_005884336.1 or WP_005884655.1 or WP_005885570.1 or WP_005886505.1.
- (3R)-3-Hydroxyacyl-[acyl-carrier protein] → But-2-enoyl-[acyl-carrier protein] + H2O in the cytosol. 3-hydroxyacyl-[acyl-carrier-protein] dehydratase (n-C4:0) (EC 4.2.1.58), no gene assigned.
- But-2-enoyl-[acyl-carrier protein] + H+ + NADH → Butyryl-ACP (n-C4:0ACP) + NAD+ in the cytosol. Enoyl-[acyl-carrier-protein] reductase (NADH) (n-C4:0) (EC 2.3.1.-), no gene assigned.
- Butyryl-ACP (n-C4:0ACP) + H+ + Malonyl-[acyl-carrier protein] → 3-Oxohexanoyl-[acyl-carrier protein] + Acyl carrier protein + CO2 in the cytosol. 3-oxoacyl-[acyl-carrier-protein] synthase (n-C6:0) (EC 2.3.1.86), encoded by WP_005884891.1 or WP_005885358.1.
- 3-Oxohexanoyl-[acyl-carrier protein] + H+ + NADPH ⇌ (R)-3-Hydroxyhexanoyl-[acyl-carrier protein] + NADP+ in the cytosol. 3-oxoacyl-[acyl-carrier-protein] reductase (n-C6:0) (EC 2.3.1.86), encoded by WP_005884336.1 or WP_005884655.1 or WP_005885570.1 or WP_005886505.1.
- (R)-3-Hydroxyhexanoyl-[acyl-carrier protein] → H2O + Trans-Hex-2-enoyl-[acyl-carrier protein] in the cytosol. 3-hydroxyacyl-[acyl-carrier-protein] dehydratase (n-C6:0) (EC 4.2.1.59), no gene assigned.
- H+ + NADH + Trans-Hex-2-enoyl-[acyl-carrier protein] → Hexanoyl-ACP (n-C6:0ACP) + NAD+ in the cytosol. Enoyl-[acyl-carrier-protein] reductase (NADH) (n-C6:0) (EC 2.3.1.-), no gene assigned.
- H+ + Hexanoyl-ACP (n-C6:0ACP) + Malonyl-[acyl-carrier protein] → 3-Oxooctanoyl-[acyl-carrier protein] + Acyl carrier protein + CO2 in the cytosol. 3-oxoacyl-[acyl-carrier-protein] synthase (n-C8:0) (EC 2.3.1.86), encoded by WP_005884891.1 or WP_005885358.1.
- 3-Oxooctanoyl-[acyl-carrier protein] + H+ + NADPH ⇌ (R)-3-Hydroxyoctanoyl-[acyl-carrier protein] + NADP+ in the cytosol. 3-oxoacyl-[acyl-carrier-protein] reductase (n-C8:0) (EC 2.3.1.86), encoded by WP_005884336.1 or WP_005884655.1 or WP_005885570.1 or WP_005886505.1.
- Acyl carrier protein + ATP + Tetradecanoate (n-C14:0) → AMP + Myristoyl-ACP (n-C14:0ACP) + Diphosphate in the cytosol. Acyl-[acyl-carrier-protein] synthetase (n-C14:0) (EC 6.2.1.20), encoded by WP_005884633.1.
- H+ + Malonyl-[acyl-carrier protein] + Myristoyl-ACP (n-C14:0ACP) → 3-Oxohexadecanoyl-[acyl-carrier protein] + Acyl carrier protein + CO2 in the cytosol. 3-oxoacyl-[acyl-carrier-protein] synthase (n-C16:0) (EC 2.3.1.86), encoded by WP_005884891.1 or WP_005885358.1.
- 3-Oxohexadecanoyl-[acyl-carrier protein] + H+ + NADPH ⇌ R-3-hydroxypalmitoyl-[acyl-carrier protein] + NADP+ in the cytosol. 3-oxoacyl-[acyl-carrier-protein] reductase (n-C16:0) (EC 2.3.1.86), encoded by WP_005884336.1 or WP_005884655.1 or WP_005885570.1 or WP_005886505.1.
- R-3-hydroxypalmitoyl-[acyl-carrier protein] → H2O + Trans-Hexadec-2-enoyl-[acyl-carrier protein] in the cytosol. 3-hydroxyacyl-[acyl-carrier-protein] dehydratase (n-C16:0) (EC 4.2.1.59), no gene assigned.
- H+ + NADH + Trans-Hexadec-2-enoyl-[acyl-carrier protein] → NAD+ + Palmitoyl-ACP (n-C16:0ACP) in the cytosol. Enoyl-[acyl-carrier-protein] reductase (NADH) (n-C16:0) (EC 1.3.1.9), no gene assigned.
- H+ + Malonyl-[acyl-carrier protein] + Palmitoyl-ACP (n-C16:0ACP) → 3-Oxooctadecanoyl-[acyl-carrier protein] + Acyl carrier protein + CO2 in the cytosol. 3-oxoacyl-[acyl-carrier-protein] synthase (n-C18:0) (EC 2.3.1.41), encoded by WP_005884891.1 or WP_005885358.1.
- 3-Oxooctadecanoyl-[acyl-carrier protein] + H+ + NADPH ⇌ (R)-3-Hydroxyoctadecanoyl-[acyl-carrier protein] + NADP+ in the cytosol. 3-oxoacyl-[acyl-carrier-protein] reductase (n-C18:0) (EC 1.1.1.100), encoded by WP_005884336.1 or WP_005884655.1 or WP_005885570.1 or WP_005886505.1.
- (R)-3-Hydroxyoctadecanoyl-[acyl-carrier protein] → H2O + Trans-octadec-2-enoyl-[acyl-carrier protein] in the cytosol. 3-hydroxyacyl-[acyl-carrier-protein] dehydratase (n-C18:0) (EC 4.2.1.61), no gene assigned.
- H+ + NADH + Trans-octadec-2-enoyl-[acyl-carrier protein] → NAD+ + Octadecanoyl-ACP (n-C18:0ACP) in the cytosol. Enoyl-[acyl-carrier-protein] reductase (NADH) (n-C18:0) (EC 1.3.1.9), no gene assigned.
- Acyl carrier protein + ATP + Tetradecenoate (n-C14:1) → AMP + Diphosphate + Cis-tetradec-7-enoyl-[acyl-carrier protein] (n-C14:1) in the cytosol. Acyl-[acyl-carrier-protein] synthetase  (n-C14:1) (EC 6.2.1.20), encoded by WP_005884633.1.
- H+ + Malonyl-[acyl-carrier protein] + Cis-tetradec-7-enoyl-[acyl-carrier protein] (n-C14:1) → 3-oxo-cis-palm-9-eoyl-[acyl-carrier protein] + Acyl carrier protein + CO2 in the cytosol. 3-oxoacyl-[acyl-carrier-protein] synthase (n-C16:1) (EC 2.3.1.41), encoded by WP_005884891.1 or WP_005885358.1.
- 3-oxo-cis-palm-9-eoyl-[acyl-carrier protein] + H+ + NADPH → (R)-3-hydroxy-cis-palm-9-eoyl-[acyl-carrier protein] + NADP+ in the cytosol. 3-oxoacyl-[acyl-carrier-protein] reductase (n-C16:1) (EC 1.1.1.100), encoded by WP_005884336.1 or WP_005884655.1 or WP_005885570.1 or WP_005886505.1.
- (R)-3-hydroxy-cis-palm-9-eoyl-[acyl-carrier protein] → H2O + Trans-3-cis-9-palmitoleoyl-[acyl-carrier protein] in the cytosol. 3-hydroxyacyl-[acyl-carrier-protein] dehydratase (n-C16:1) (EC 4.2.1.61), no gene assigned.
- H+ + NADH + Trans-3-cis-9-palmitoleoyl-[acyl-carrier protein] → Cis-hexadec-9-enoyl-[acyl-carrier protein] (n-C16:1) + NAD+ in the cytosol. Enoyl-[acyl-carrier-protein] reductase (NADH) (n-C16:1) (EC 1.3.1.9), no gene assigned.
- H+ + Cis-hexadec-9-enoyl-[acyl-carrier protein] (n-C16:1) + Malonyl-[acyl-carrier protein] → 3-oxo-cis-vacc-11-enoyl-[acyl-carrier protein] + Acyl carrier protein + CO2 in the cytosol. 3-oxoacyl-[acyl-carrier-protein] synthase (n-C18:1) (EC 2.3.1.179), encoded by WP_005884891.1 or WP_005885358.1.
- 3-oxo-cis-vacc-11-enoyl-[acyl-carrier protein] + H+ + NADPH → (R)-3-hydroxy-cis-vacc-11-enoyl-[acyl-carrier protein] + NADP+ in the cytosol. 3-oxoacyl-[acyl-carrier-protein] reductase (n-C18:1) (EC 1.1.1.100), encoded by WP_005884336.1 or WP_005884655.1 or WP_005885570.1 or WP_005886505.1.
- (R)-3-hydroxy-cis-vacc-11-enoyl-[acyl-carrier protein] → H2O + Trans-3-cis-11-vacceoyl-[acyl-carrier protein] in the cytosol. 3-hydroxyacyl-[acyl-carrier-protein] dehydratase (n-C18:1) (EC 4.2.1.61), no gene assigned.
- H+ + NADH + Trans-3-cis-11-vacceoyl-[acyl-carrier protein] → NAD+ + Cis-octadec-11-enoyl-[acyl-carrier protein] (n-C18:1) in the cytosol. Enoyl-[acyl-carrier-protein] reductase (NADH) (n-C18:1) (EC 1.3.1.9), no gene assigned.
- Acyl carrier protein + ATP + Hexadecanoate (n-C16:0) → AMP + Palmitoyl-ACP (n-C16:0ACP) + Diphosphate in the cytosol. Acyl-[acyl-carrier-protein] synthetase  (n-C16:0) (EC 6.2.1.20), encoded by WP_005884633.1.
- Acyl carrier protein + ATP + Hexadecenoate (n-C16:1) → AMP + Cis-hexadec-9-enoyl-[acyl-carrier protein] (n-C16:1) + Diphosphate in the cytosol. Acyl-[acyl-carrier-protein] synthetase  (n-C16:1), encoded by WP_005884633.1.
- H2O + Cis-hexadec-9-enoyl-[acyl-carrier protein] (n-C16:1) → Acyl carrier protein + H+ + Hexadecenoate (n-C16:1) in the cytosol. Fatty-acyl-ACP hydrolase (EC 3.1.2.14), no gene assigned.
- Acyl carrier protein + ATP + Octadecenoate (n-C18:1) → AMP + Cis-octadec-11-enoyl-[acyl-carrier protein] (n-C18:1) + Diphosphate in the cytosol. Acyl-[acyl-carrier-protein] synthetase  (n-C18:1), encoded by WP_005884633.1.
- Acyl carrier protein + ATP + Octadecanoate (n-C18:0) → AMP + Octadecanoyl-ACP (n-C18:0ACP) + Diphosphate in the cytosol. Acyl-[acyl-carrier-protein] synthetase  (n-C18:0) (EC 6.2.1.20), encoded by WP_005884633.1.
- Acyl carrier protein + ATP + Dodecanoate (n-C12:0) → AMP + Dodecanoyl-ACP (n-C12:0ACP) + Diphosphate in the cytosol. Acyl-[acyl-carrier-protein] synthetase  (n-C12:0) (EC 6.2.1.), encoded by WP_005884633.1.
- Dodecanoyl-ACP (n-C12:0ACP) + H+ + Malonyl-[acyl-carrier protein] → 3-Oxotetradecanoyl-[acyl-carrier protein] + Acyl carrier protein + CO2 in the cytosol. 3-oxoacyl-[acyl-carrier-protein] synthase (n-C14:0) (EC 2.3.1.86), encoded by WP_005884891.1 or WP_005885358.1.
- 3-Oxotetradecanoyl-[acyl-carrier protein] + H+ + NADPH ⇌ (R)-3-Hydroxytetradecanoyl-[acyl-carrier protein] + NADP+ in the cytosol. 3-oxoacyl-[acyl-carrier-protein] reductase (n-C14:0) (EC 2.3.1.86), encoded by WP_005884336.1 or WP_005884655.1 or WP_005885570.1 or WP_005886505.1.
- Acyl carrier protein + ATP + Decanoate (n-C10:0) → AMP + Decanoyl-ACP (n-C10:0ACP) + Diphosphate in the cytosol. Acyl-[acyl-carrier-protein] synthetase  (n-C10:0) (EC 6.2.1.20), encoded by WP_005884633.1.
- Decanoyl-ACP (n-C10:0ACP) + H+ + Malonyl-[acyl-carrier protein] → 3-Oxododecanoyl-[acyl-carrier protein] + Acyl carrier protein + CO2 in the cytosol. 3-oxoacyl-[acyl-carrier-protein] synthase (n-C12:0) (EC 2.3.1.86), encoded by WP_005884891.1 or WP_005885358.1.
- 3-Oxododecanoyl-[acyl-carrier protein] + H+ + NADPH ⇌ (R)-3-Hydroxydodecanoyl-[acyl-carrier protein] + NADP+ in the cytosol. 3-oxoacyl-[acyl-carrier-protein] reductase (n-C12:0) (EC 2.3.1.86), encoded by WP_005884336.1 or WP_005884655.1 or WP_005885570.1 or WP_005886505.1.
- Acyl carrier protein + ATP + Octanoate (n-C8:0) → AMP + Octanoyl-ACP (n-C8:0ACP) + Diphosphate in the cytosol. Acyl-[acyl-carrier-protein] synthetase  (n-C8:0) (EC 6.2.1.), encoded by WP_005884633.1.
- H+ + Malonyl-[acyl-carrier protein] + Octanoyl-ACP (n-C8:0ACP) → 3-Oxodecanoyl-[acyl-carrier protein] + Acyl carrier protein + CO2 in the cytosol. 3-oxoacyl-[acyl-carrier-protein] synthase (n-C10:0) (EC 2.3.1.86), encoded by WP_005884891.1 or WP_005885358.1.
- 3-Oxodecanoyl-[acyl-carrier protein] + H+ + NADPH ⇌ (R)-3-Hydroxydecanoyl-[acyl-carrier protein] + NADP+ in the cytosol. 3-oxoacyl-[acyl-carrier-protein] reductase (n-C10:0) (EC 2.3.1.86), encoded by WP_005884336.1 or WP_005884655.1 or WP_005885570.1 or WP_005886505.1.
- (R)-3-Hydroxydecanoyl-[acyl-carrier protein] → H2O + Trans-Dec-2-enoyl-[acyl-carrier protein] in the cytosol. 3-hydroxyacyl-[acyl-carrier-protein] dehydratase (n-C10:0) (EC 4.2.1.59), no gene assigned.
- Trans-Dec-2-enoyl-[acyl-carrier protein] ⇌ Cis-dec-3-enoyl-[acyl-carrier protein] (n-C10:1) in the cytosol. Trans-2-decenoyl-ACP isomerase, no gene assigned.
- Cis-dec-3-enoyl-[acyl-carrier protein] (n-C10:1) + H+ + Malonyl-[acyl-carrier protein] → 3-oxo-cis-dodec-5-enoyl-[acyl-carrier protein] + Acyl carrier protein + CO2 in the cytosol. 3-oxoacyl-[acyl-carrier-protein] synthase (n-C12:1) (EC 2.3.1.41), encoded by WP_005884891.1 or WP_005885358.1.
- 3-oxo-cis-dodec-5-enoyl-[acyl-carrier protein] + H+ + NADPH → (R)-3-hydroxy-cis-dodec-5-enoyl-[acyl-carrier protein] + NADP+ in the cytosol. 3-oxoacyl-[acyl-carrier-protein] reductase (n-C12:1) (EC 1.1.1.100), encoded by WP_005884336.1 or WP_005884655.1 or WP_005885570.1 or WP_005886505.1.
- (R)-3-hydroxy-cis-dodec-5-enoyl-[acyl-carrier protein] → H2O + Trans-3-cis-5-dodecenoyl-[acyl-carrier protein] in the cytosol. 3-hydroxyacyl-[acyl-carrier-protein] dehydratase (n-C12:1) (EC 4.2.1.61), no gene assigned.
- H+ + NADPH + Trans-3-cis-5-dodecenoyl-[acyl-carrier protein] → Cis-dodec-5-enoyl-[acyl-carrier protein] (n-C12:1) + NADP+ in the cytosol. Enoyl-[acyl-carrier-protein] reductase (NADPH) (n-C12:1) (EC 1.3.1.10), no gene assigned.
- Cis-dodec-5-enoyl-[acyl-carrier protein] (n-C12:1) + H+ + Malonyl-[acyl-carrier protein] → 3-oxo-cis-myristol-7-eoyl-[acyl-carrier protein] + Acyl carrier protein + CO2 in the cytosol. 3-oxoacyl-[acyl-carrier-protein] synthase (n-C14:1) (EC 2.3.1.41), encoded by WP_005884891.1 or WP_005885358.1.
- 3-oxo-cis-myristol-7-eoyl-[acyl-carrier protein] + H+ + NADPH → (R)-3-hydroxy-cis-myristol-7-eoyl-[acyl-carrier protein] + NADP+ in the cytosol. 3-oxoacyl-[acyl-carrier-protein] reductase (n-C14:1) (EC 1.1.1.100), encoded by WP_005884336.1 or WP_005884655.1 or WP_005885570.1 or WP_005886505.1.
- (R)-3-hydroxy-cis-myristol-7-eoyl-[acyl-carrier protein] → H2O + Trans-3-cis-7-myristoleoyl-[acyl-carrier protein] in the cytosol. 3-hydroxyacyl-[acyl-carrier-protein] dehydratase (n-C14:1) (EC 4.2.1.61), no gene assigned.
- H+ + NADH + Trans-3-cis-7-myristoleoyl-[acyl-carrier protein] → NAD+ + Cis-tetradec-7-enoyl-[acyl-carrier protein] (n-C14:1) in the cytosol. Enoyl-[acyl-carrier-protein] reductase (NADH) (n-C14:1) (EC 1.3.1.9), no gene assigned.
- H2O + Cis-tetradec-7-enoyl-[acyl-carrier protein] (n-C14:1) → Acyl carrier protein + H+ + Tetradecenoate (n-C14:1) in the cytosol. Fatty-acyl-ACP hydrolase (EC 3.1.2.14), no gene assigned.
- 2 D-Alanine + ATP ⇌ ADP + D-Alanyl-D-alanine + H+ + Phosphate in the cytosol. D-alanine-D-alanine ligase (reversible) (EC 6.3.2.4), encoded by WP_005884961.1.
- D-Alanyl-D-alanine + ATP + UDP-N-acetylmuramoyl-L-alanyl-D-gamma-glutamyl-meso-2,6-diaminopimelate → ADP + H+ + Phosphate + UDP-N-acetylmuramoyl-L-alanyl-D-glutamyl-meso-2,6-diaminopimeloyl-D-alanyl-D-alanine in the cytosol. UDP-N-acetylmuramoyl-L-alanyl-D-glutamyl-meso-2,6-diaminopimeloyl-D-alanyl-D-alanine synthetase (EC 6.3.2.10), encoded by WP_005882353.1.
- Undecaprenyl phosphate + UDP-N-acetylmuramoyl-L-alanyl-D-glutamyl-meso-2,6-diaminopimeloyl-D-alanyl-D-alanine → Undecaprenyl-diphospho-N-acetylmuramoyl-L-alanyl-D-glutamyl-meso-2,6-diaminopimeloyl-D-alanyl-D-alanine + UMP in the cytosol. Phospho-N-acetylmuramoyl-pentapeptide-transferase (meso-2,6-diaminopimelate) (EC 2.7.8.13), encoded by WP_005882355.1.
- UDP-N-acetyl-D-glucosamine + Undecaprenyl-diphospho-N-acetylmuramoyl-L-alanyl-D-glutamyl-meso-2,6-diaminopimeloyl-D-alanyl-D-alanine → H+ + Undecaprenyl-diphospho-N-acetylmuramoyl-(N-acetylglucosamine)-L-ala-D-glu-meso-2,6-diaminopimeloyl-D-ala-D-ala + UDP in the cytosol. UDP-N-acetylglucosamine-N-acetylmuramyl-(pentapeptide)pyrophosphoryl-undecaprenol N-acetylglucosamine transferase (EC 2.4.1.227), encoded by WP_005882360.1.
- ATP [cytosol] + CoA [cytosol] + Decanoate (n-C10:0) [periplasm] + H+ [periplasm] → AMP [cytosol] + Decanoyl-CoA (n-C10:0CoA) [cytosol] + H+ [cytosol] + Diphosphate [cytosol]. Fatty-acid-CoA ligase (decanoate transport via vectoral Co-A coupling), encoded by WP_005882508.1 or WP_005883793.1 or WP_005884166.1 or WP_005884849.1 or WP_005885252.1 or WP_005885572.1 or WP_005886501.1.
- Decanoyl-CoA (n-C10:0CoA) + H2O → CoA + Decanoate (n-C10:0) + H+ in the cytosol. Fatty-acid-CoA thioesterase (decanoate) (EC 3.1.2.2), encoded by WP_005886264.1.
- ATP [cytosol] + CoA [cytosol] + Dodecanoate (n-C12:0) [periplasm] + H+ [periplasm] → AMP [cytosol] + Dodecanoyl-CoA (n-C12:0CoA) [cytosol] + H+ [cytosol] + Diphosphate [cytosol]. Fatty-acid-CoA ligase (dodecanoate transport via vectoral Co-A coupling), encoded by WP_005882508.1 or WP_005883793.1 or WP_005884166.1 or WP_005884849.1 or WP_005885252.1 or WP_005885572.1 or WP_005886501.1.
- Dodecanoyl-CoA (n-C12:0CoA) + H2O → CoA + Dodecanoate (n-C12:0) + H+ in the cytosol. Fatty-acid-CoA thioesterase (dodecanoate) (EC 3.1.2.2), encoded by WP_005886264.1.
- ATP [cytosol] + CoA [cytosol] + H+ [periplasm] + Tetradecanoate (n-C14:0) [periplasm] → AMP [cytosol] + H+ [cytosol] + Diphosphate [cytosol] + Tetradecanoyl-CoA (n-C14:0CoA) [cytosol]. Fatty-acid-CoA ligase (tetradecanoate transport via vectoral Co-A coupling), encoded by WP_005882508.1 or WP_005883793.1 or WP_005884166.1 or WP_005884849.1 or WP_005885252.1 or WP_005885572.1 or WP_005886501.1.
- H2O + Tetradecanoyl-CoA (n-C14:0CoA) → CoA + H+ + Tetradecanoate (n-C14:0) in the cytosol. Fatty-acid-CoA thioesterase (tetradecanoate) (EC 3.1.2.2), encoded by WP_005886011.1 or WP_005886264.1.
- ATP [cytosol] + CoA [cytosol] + H+ [periplasm] + Tetradecenoate (n-C14:1) [periplasm] → AMP [cytosol] + H+ [cytosol] + Diphosphate [cytosol] + Tetradecenoyl-CoA (n-C14:1CoA) [cytosol]. Fatty-acid-CoA ligase (tetradecenoate transport via vectoral Co-A coupling), encoded by WP_005882508.1 or WP_005884166.1 or WP_005884849.1 or WP_005885252.1 or WP_005885572.1 or WP_005886501.1.
- H2O + Tetradecenoyl-CoA (n-C14:1CoA) → CoA + H+ + Tetradecenoate (n-C14:1) in the cytosol. Fatty-acid-CoA thioesterase (tetradecenoate), encoded by WP_005886264.1.
- ATP [cytosol] + CoA [cytosol] + H+ [periplasm] + Hexadecanoate (n-C16:0) [periplasm] → AMP [cytosol] + H+ [cytosol] + Palmitoyl-CoA (n-C16:0CoA) [cytosol] + Diphosphate [cytosol]. Fatty-acid-CoA ligase (hexadecanoate transport via vectoral Co-A coupling), encoded by WP_005882508.1 or WP_005883793.1 or WP_005884166.1 or WP_005884849.1 or WP_005885252.1 or WP_005885572.1 or WP_005886501.1.
- H2O + Palmitoyl-CoA (n-C16:0CoA) → CoA + H+ + Hexadecanoate (n-C16:0) in the cytosol. Fatty-acid-CoA thioesterase (hexadecanoate) (EC 3.1.2.22), encoded by WP_005886011.1 or WP_005886264.1.
- ATP [cytosol] + CoA [cytosol] + H+ [periplasm] + Hexadecenoate (n-C16:1) [periplasm] → AMP [cytosol] + H+ [cytosol] + Hexadecenoyl-CoA (n-C16:1CoA) [cytosol] + Diphosphate [cytosol]. Fatty-acid-CoA ligase (hexadecenoate transport via vectoral Co-A coupling), encoded by WP_005882508.1 or WP_005884166.1 or WP_005884849.1 or WP_005885252.1 or WP_005885572.1 or WP_005886501.1.
- H2O + Hexadecenoyl-CoA (n-C16:1CoA) → CoA + H+ + Hexadecenoate (n-C16:1) in the cytosol. Fatty-acid-CoA thioesterase (hexadecenoate), encoded by WP_005886011.1 or WP_005886264.1.
- ATP [cytosol] + CoA [cytosol] + H+ [periplasm] + Octadecanoate (n-C18:0) [periplasm] → AMP [cytosol] + H+ [cytosol] + Diphosphate [cytosol] + Stearoyl-CoA (n-C18:0CoA) [cytosol]. Fatty-acid-CoA ligase (octadecanoate transport via vectoral Co-A coupling), encoded by WP_005882508.1 or WP_005884166.1 or WP_005884849.1 or WP_005885252.1 or WP_005885572.1 or WP_005886501.1.
- H2O + Stearoyl-CoA (n-C18:0CoA) → CoA + H+ + Octadecanoate (n-C18:0) in the cytosol. Fatty-acid-CoA thioesterase (octadecanoate) (EC 3.1.2.2), encoded by WP_005886264.1.
- ATP [cytosol] + CoA [cytosol] + H+ [periplasm] + Octadecenoate (n-C18:1) [periplasm] → AMP [cytosol] + H+ [cytosol] + Octadecenoyl-CoA (n-C18:1CoA) [cytosol] + Diphosphate [cytosol]. Fatty-acid-CoA ligase (octadecenoate transport via vectoral Co-A coupling), encoded by WP_005882508.1 or WP_005884166.1 or WP_005884849.1 or WP_005885252.1 or WP_005885572.1 or WP_005886501.1.
- H2O + Octadecenoyl-CoA (n-C18:1CoA) → CoA + H+ + Octadecenoate (n-C18:1) in the cytosol. Fatty-acid-CoA thioesterase (octadecenoate), encoded by WP_005886264.1.
- ATP [cytosol] + CoA [cytosol] + H+ [periplasm] + Hexanoate (n-C6:0) [periplasm] → AMP [cytosol] + H+ [cytosol] + Hexanoyl-CoA (n-C6:0CoA) [cytosol] + Diphosphate [cytosol]. Fatty-acid-CoA ligase (hexanoate transport via vectoral Co-A coupling), encoded by WP_005882508.1 or WP_005883793.1 or WP_005884166.1 or WP_005884849.1 or WP_005885252.1 or WP_005885572.1 or WP_005886501.1.
- H2O + Hexanoyl-CoA (n-C6:0CoA) → CoA + H+ + Hexanoate (n-C6:0) in the cytosol. Fatty-acid-CoA thioesterase (hexanoate), encoded by WP_005886264.1.
- ATP [cytosol] + CoA [cytosol] + H+ [periplasm] + Octanoate (n-C8:0) [periplasm] → AMP [cytosol] + H+ [cytosol] + Octanoyl-CoA (n-C8:0CoA) [cytosol] + Diphosphate [cytosol]. Fatty-acid-CoA ligase (octanoate transport via vectoral Co-A coupling), encoded by WP_005882508.1 or WP_005883793.1 or WP_005884166.1 or WP_005884849.1 or WP_005885252.1 or WP_005885572.1 or WP_005886501.1.
- H2O + Octanoyl-CoA (n-C8:0CoA) → CoA + H+ + Octanoate (n-C8:0) in the cytosol. Fatty-acid-CoA thioesterase (octanoate), encoded by WP_005886264.1.
- Acetyl-CoA + D-Glucosamine 1-phosphate → N-Acetyl-D-glucosamine 1-phosphate + CoA + H+ in the cytosol. Glucosamine-1-phosphate N-acetyltransferase (EC 2.3.1.157), encoded by WP_005886304.1.
- N-Acetyl-D-glucosamine 1-phosphate + H+ + UTP → Diphosphate + UDP-N-acetyl-D-glucosamine in the cytosol. UDP-N-acetylglucosamine diphosphorylase (EC 2.7.7.23), encoded by WP_005886304.1.
- Phosphoenolpyruvate + UDP-N-acetyl-D-glucosamine → Phosphate + UDP-N-acetyl-3-O-(1-carboxyvinyl)-D-glucosamine in the cytosol. UDP-N-acetylglucosamine 1-carboxyvinyltransferase (EC 2.5.1.7), encoded by WP_005882186.1 or WP_005884951.1.
- H+ + NADPH + UDP-N-acetyl-3-O-(1-carboxyvinyl)-D-glucosamine → NADP+ + UDP-N-acetylmuramate in the cytosol. UDP-N-acetylenolpyruvoylglucosamine reductase (EC 1.3.1.98), encoded by WP_040349015.1.
- L-Alanine + ATP + UDP-N-acetylmuramate → ADP + H+ + Phosphate + UDP-N-acetylmuramoyl-L-alanine in the cytosol. UDP-N-acetylmuramoyl-L-alanine synthetase (EC 6.3.2.8), encoded by WP_050775321.1.
- ATP + D-Glutamate + UDP-N-acetylmuramoyl-L-alanine → ADP + H+ + Phosphate + UDP-N-acetylmuramoyl-L-alanyl-D-glutamate in the cytosol. UDP-N-acetylmuramoyl-L-alanyl-D-glutamate synthetase (EC 6.3.2.9), encoded by WP_005882356.1.
- Meso-2,6-Diaminoheptanedioate + ATP + UDP-N-acetylmuramoyl-L-alanyl-D-glutamate → ADP + H+ + Phosphate + UDP-N-acetylmuramoyl-L-alanyl-D-gamma-glutamyl-meso-2,6-diaminopimelate in the cytosol. UDP-N-acetylmuramoyl-L-alanyl-D-glutamyl-meso-2,6-diaminopimelate synthetase (EC 6.3.2.13), encoded by WP_005882352.1.
- D-Glucose 1-phosphate + H+ + UTP → Diphosphate + UDPglucose in the cytosol. UTP-glucose-1-phosphate uridylyltransferase (irreversible) (EC 2.7.7.9), encoded by WP_005885273.1.
- H2O + 2 NAD+ + UDPglucose → 3 H+ + 2 NADH + UDP-D-glucuronate in the cytosol. UDPglucose 6-dehydrogenase (EC 1.1.1.22), encoded by WP_005882518.1.
- D-Fructose 6-phosphate + L-Glutamine → D-Glucosamine 6-phosphate + L-Glutamate in the cytosol. Glutamine-fructose-6-phosphate transaminase (EC 2.6.1.16), encoded by WP_005883124.1.
- D-Glucosamine 1-phosphate ⇌ D-Glucosamine 6-phosphate in the cytosol. Phosphoglucosamine mutase (EC 5.4.2.10), encoded by WP_040348162.1.
- D-Glutamate ⇌ L-Glutamate in the cytosol. Glutamate racemase (EC 5.1.1.3), encoded by WP_005883036.1.
- H2O + 1D-myo-Inositol 1-phosphate → Myo-Inositol + Phosphate in the cytosol. Myo-inositol 1-phosphatase (EC 3.1.3.25), encoded by WP_005883017.1.
- 2 Undecaprenyl-diphospho-N-acetylmuramoyl-(N-acetylglucosamine)-L-ala-D-glu-meso-2,6-diaminopimeloyl-D-ala-D-ala → 2 H+ + Two linked disacharide pentapeptide murein units (uncrosslinked, middle of chain) + 2 Undecaprenyl diphosphate in the extracellular space. Murein polymerizing transglycosylase, encoded by WP_005883853.1.
- Two linked disacharide pentapeptide murein units (uncrosslinked, middle of chain) → D-Alanine + Two disacharide linked murein units, pentapeptide crosslinked tetrapeptide (A2pm->D-ala) (middle of chain) in the extracellular space. Murein crosslinking transpeptidase 1A:(A2pm->D-ala) (periplasm), encoded by WP_005883853.1.
- Two linked disacharide pentapeptide murein units (uncrosslinked, middle of chain) → D-Alanyl-D-alanine + Two disacharide linked murein units, pentapeptide corsslinked tripeptide (A2pm->A2pm) (middle of chain) in the extracellular space. Murein crosslinking transpeptidase 1B:(A2pm->A2pm) (periplasm), encoded by WP_005883853.1.
- Two linked disacharide pentapeptide murein units (uncrosslinked, middle of chain) + Undecaprenyl-diphospho-N-acetylmuramoyl-(N-acetylglucosamine)-L-ala-D-glu-meso-2,6-diaminopimeloyl-D-ala-D-ala → H+ + Three linked disacharide pentapeptide murein units (uncrosslinked, middle of chain) + Undecaprenyl diphosphate in the extracellular space. Murein polymerizing transglycosylase 2 (three linked units), encoded by WP_005883853.1.
- Three linked disacharide pentapeptide murein units (uncrosslinked, middle of chain) → 2 D-Alanine + Three disacharide linked murein units (pentapeptide crosslinked tetrapeptide (A2pm->D-ala) tetrapeptide corsslinked tetrapeptide (A2pm->D-ala)) (middle of chain) in the extracellular space. Murein crosslinking transpeptidase 1A:(A2pm->D-ala) (periplasm), encoded by WP_005883853.1.
- H2O + Undecaprenyl diphosphate → H+ + Phosphate + Undecaprenyl phosphate in the cytosol. Undecaprenyl-diphosphatase, encoded by WP_005884699.1.
- GDP-D-mannose + H2O → GMP + 2 H+ + D-Mannose 1-phosphate in the cytosol. GDP-mannose phyrophosphatase (EC 3.6.1.21), no gene assigned.
- GDP + H+ + D-Mannose 1-phosphate → GDP-D-mannose + Phosphate in the cytosol. Mannose-1-phosphate guanylyltransferase (GDP) (EC 2.7.7.22), encoded by WP_005885752.1.

Genes: WP_005884336.1, WP_005884655.1, WP_005885570.1, WP_005886505.1, WP_005884891.1, WP_005885358.1, WP_005884633.1, WP_005884961.1, WP_005886264.1, WP_005886011.1, WP_005882508.1, WP_005883793.1, WP_005884166.1, WP_005884849.1, WP_005885252.1, WP_005885572.1, WP_005886501.1, WP_005886304.1, WP_005885273.1, WP_005883124.1, WP_005883036.1, WP_005885752.1, WP_005883853.1, WP_005883017.1, WP_005882355.1, WP_040348162.1, WP_005882352.1, WP_005882186.1, WP_005884951.1, WP_005882360.1, WP_005882356.1, WP_050775321.1, WP_040349015.1, WP_005884699.1, WP_005882518.1, WP_005882353.1

Subsystem: Cell Envelope Biosynthesis